Organism: Lonicera japonica
Source: MapMan bin assignment (PLAZA 5.0)

Genes assigned to this bin (2):
- Lj7A570T56
- Lj9A631T54

MapMan bin: Cellular respiration > oxidative phosphorylation > ATP synthase complex > peripheral MF1 subcomplex > subunit delta/OSCP
Identifier: 2.4.6.2.4
Parent bin: Cellular respiration > oxidative phosphorylation > ATP synthase complex > peripheral MF1 subcomplex
